MapMan bin: Protein translocation > peroxisome > importomer translocation system > receptor export system > Pex1-Pex6 subcomplex
Species: Cenchrus purpureus
Database: MapMan bin assignment (PLAZA 5.0)
Identifier: 23.4.1.5.1
Parent bin: Protein translocation > peroxisome > importomer translocation system > receptor export system
Child terms with annotated genes: Protein translocation > peroxisome > importomer translocation system > receptor export system > Pex1-Pex6 subcomplex > component Pex1 (2); Protein translocation > peroxisome > importomer translocation system > receptor export system > Pex1-Pex6 subcomplex > component Pex6 (3)

Protein translocation > peroxisome > importomer translocation system > receptor export system > Pex1-Pex6 subcomplex > component Pex1 (2):
- GWHGAORA037283
- GWHGAORA012333

Protein translocation > peroxisome > importomer translocation system > receptor export system > Pex1-Pex6 subcomplex > component Pex6 (3):
GWHGAORA063124 GWHGAORA021407 GWHGAORA021453
